# Carbon fixation in photosynthetic organisms - Tremella mesenterica
KEGG pathway tms00710
Organism: Tremella mesenterica (Eukaryotes > Fungi > Basidiomycetes > Tremellomycetes)
Derived from the reference map by orthology, which does not show that the pathway is active here.
Class: Metabolism > Energy metabolism

[Reductive pentose phosphate cycle (Calvin cycle) (module M00165, partly present)]
Step 1: CO2 + D-Ribulose 1,5-bisphosphate => 3-Phospho-D-glycerate. Reaction R00024. No gene is listed for this step.
Step 2: 3-Phospho-D-glycerate => 3-Phospho-D-glyceroyl phosphate. ATP + 3-Phospho-D-glycerate <=> ADP + 3-Phospho-D-glyceroyl phosphate (R01512, EC 2.7.2.3). Catalysed by phosphoglycerate kinase: TREMEDRAFT_57271.
Step 3: 3-Phospho-D-glyceroyl phosphate => D-Glyceraldehyde 3-phosphate. D-Glyceraldehyde 3-phosphate + Orthophosphate + NAD+ <=> 3-Phospho-D-glyceroyl phosphate + NADH + H+ (R01061, EC 1.2.1.12). Catalysed by glyceraldehyde 3-phosphate dehydrogenase (phosphorylating): TREMEDRAFT_46109.
Step 4: D-Glyceraldehyde 3-phosphate <=> Glycerone phosphate (R01015, EC 5.3.1.1). Catalysed by triosephosphate isomerase (TIM): TREMEDRAFT_40506.
Step 5: D-Glyceraldehyde 3-phosphate + Glycerone phosphate => D-Fructose 1,6-bisphosphate. D-Fructose 1,6-bisphosphate <=> Glycerone phosphate + D-Glyceraldehyde 3-phosphate (R01068, EC 4.1.2.13). Catalysed by fructose-bisphosphate aldolase, class II: TREMEDRAFT_56858, TREMEDRAFT_65569.
Step 6: D-Fructose 1,6-bisphosphate => D-Fructose 6-phosphate. D-Fructose 1,6-bisphosphate + H2O <=> D-Fructose 6-phosphate + Orthophosphate (R00762, EC 3.1.3.11). Catalysed by fructose-1,6-bisphosphatase I: TREMEDRAFT_68252.
Step 7: D-Fructose 6-phosphate + D-Glyceraldehyde 3-phosphate <=> D-Erythrose 4-phosphate + D-Xylulose 5-phosphate (R01067, EC 2.2.1.1). Catalysed by transketolase: TREMEDRAFT_57994.
Step 8: D-Erythrose 4-phosphate + Glycerone phosphate => Sedoheptulose 1,7-bisphosphate. Sedoheptulose 1,7-bisphosphate <=> Glycerone phosphate + D-Erythrose 4-phosphate (R01829, EC 4.1.2.13). Catalysed by fructose-bisphosphate aldolase, class II: TREMEDRAFT_56858, TREMEDRAFT_65569.
Step 9: From the product of step 7: D-Erythrose 4-phosphate + D-Fructose 6-phosphate => Sedoheptulose 7-phosphate + D-Glyceraldehyde 3-phosphate. Sedoheptulose 7-phosphate + D-Glyceraldehyde 3-phosphate <=> D-Erythrose 4-phosphate + D-Fructose 6-phosphate (R08575, EC 2.2.1.2). Catalysed by transaldolase: TREMEDRAFT_32879, TREMEDRAFT_33000, TREMEDRAFT_40019.
Step 10: From the product of step 8: Sedoheptulose 1,7-bisphosphate => Sedoheptulose 7-phosphate. Reaction R01845. No gene is listed for this step.
Step 11: Sedoheptulose 7-phosphate + D-Glyceraldehyde 3-phosphate <=> D-Ribose 5-phosphate + D-Xylulose 5-phosphate (R01641, EC 2.2.1.1). Catalysed by transketolase: TREMEDRAFT_57994.
Step 12: D-Ribose 5-phosphate <=> D-Ribulose 5-phosphate (R01056, EC 5.3.1.6). Catalysed by ribose 5-phosphate isomerase A: TREMEDRAFT_71865; ribose 5-phosphate isomerase B: TREMEDRAFT_35204.
Step 13: From the product of step 11: D-Xylulose 5-phosphate => D-Ribulose 5-phosphate. D-Ribulose 5-phosphate <=> D-Xylulose 5-phosphate (R01529, EC 5.1.3.1). Catalysed by ribulose-phosphate 3-epimerase: TREMEDRAFT_71425.
Step 14: D-Ribulose 5-phosphate => D-Ribulose 1,5-bisphosphate. Reaction R01523. No gene is listed for this step.

[C4-dicarboxylic acid cycle, phosphoenolpyruvate carboxykinase type (module M00170, partly present)]
Step 1: Phosphoenolpyruvate => Oxaloacetate. Reaction R00345. No gene is listed for this step.
Step 2: Oxaloacetate <=> L-Aspartate. L-Aspartate + 2-Oxoglutarate <=> Oxaloacetate + L-Glutamate (R00355, EC 2.6.1.1). Catalysed by aspartate aminotransferase, mitochondrial: TREMEDRAFT_43904, TREMEDRAFT_68635.
Step 3: L-Aspartate <=> Oxaloacetate. Reaction R00355 (TREMEDRAFT_43904, TREMEDRAFT_68635), as in step 2 of module M00170.
Step 4: Oxaloacetate => Phosphoenolpyruvate. ATP + Oxaloacetate <=> ADP + Phosphoenolpyruvate + CO2 (R00341, EC 4.1.1.49). Catalysed by phosphoenolpyruvate carboxykinase (ATP): TREMEDRAFT_41495.

[Further reactions]
* Oxaloacetate => (S)-Malate. (S)-Malate + NAD+ <=> Oxaloacetate + NADH + H+ (R00342, EC 1.1.1.37). Catalysed by malate dehydrogenase: TREMEDRAFT_42859, TREMEDRAFT_73330.
* Pyruvate <=> L-Alanine. L-Alanine + 2-Oxoglutarate <=> Pyruvate + L-Glutamate (R00258, EC 2.6.1.2). Catalysed by alanine transaminase: TREMEDRAFT_71968.
* (S)-Malate <=> Pyruvate + CO2. (S)-Malate + NADP+ <=> Pyruvate + CO2 + NADPH + H+ (R00216, EC 1.1.1.40). Catalysed by malate dehydrogenase (oxaloacetate-decarboxylating)(NADP+): TREMEDRAFT_45110.
